Lipoprotein biosynthesis (diacylglyceryl transfer) in Candidatus Rhodoluna planktonica

Class: Protein modification. Proteins placed by automatic annotation (unreviewed entries).

Member: phosphatidylglycerol--prolipoprotein diacylglyceryl transferase (EC 2.5.1.145). Genes: lgt (A4Z71_03660, A0A1D9E105)
  L-cysteinyl-[prolipoprotein] + a 1,2-diacyl-sn-glycero-3-phospho-(1'-sn-glycerol) = an S-1,2-diacyl-sn-glyceryl-L-cysteinyl-[prolipoprotein] + sn-glycerol 1-phosphate + H(+) [RHEA:56712]
